# RNA processing > RNA surveillance > mRNA deadenylation-dependent decay > mRNA deadenylation

Organism: Cardamine hirsuta
Source: MapMan bin assignment (PLAZA 5.0)

RNA processing > RNA surveillance > mRNA deadenylation-dependent decay > mRNA deadenylation > poly(A)-specific ribonuclease (PARN) (1):
- CARHR045570

RNA processing > RNA surveillance > mRNA deadenylation-dependent decay > mRNA deadenylation > CCR4-NOT complex (18):
- CARHR000250
- CARHR007480
- CARHR104630
- CARHR118710
- CARHR121550
- CARHR137610
- CARHR137620
- CARHR154080
- CARHR168950
- CARHR168970
- CARHR191310
- CARHR194830
- CARHR217100
- CARHR217110
- CARHR248060
- CARHR273280
- CARHR273820
- CARHR273830

Identifier: 16.4.2.1
Parent bin: RNA processing > RNA surveillance > mRNA deadenylation-dependent decay
Child terms with annotated genes: RNA processing > RNA surveillance > mRNA deadenylation-dependent decay > mRNA deadenylation > poly(A)-specific ribonuclease (PARN) (1); RNA processing > RNA surveillance > mRNA deadenylation-dependent decay > mRNA deadenylation > CCR4-NOT complex (18)
